A KEGG organism pathway
Organism: Halobacteriovorax marinus (Prokaryotes > Bacteria > Bdellovibrionota > Halobacteriovorax)
The steps and any description are KEGG's general ones. This genome's genes are matched to them by orthology.

[Reactions]
  UDP-N-acetyl-alpha-D-glucosamine => UDP-N-acetyl-3-(1-carboxyvinyl)-D-glucosamine. Phosphoenolpyruvate + UDP-N-acetyl-alpha-D-glucosamine <=> UDP-N-acetyl-3-(1-carboxyvinyl)-D-glucosamine + Orthophosphate (R00660, EC 2.5.1.7). Catalysed by UDP-N-acetylglucosamine 1-carboxyvinyltransferase: murA (BMS_0629).
  UDP-N-acetyl-3-(1-carboxyvinyl)-D-glucosamine => UDP-N-acetylmuramate. UDP-N-acetylmuramate + NAD+ <=> UDP-N-acetyl-3-(1-carboxyvinyl)-D-glucosamine + NADH + H+ (R03191, EC 1.3.1.98). Catalysed by UDP-N-acetylmuramate dehydrogenase: murB (BMS_0066).
  UDP-N-acetylmuramate => UDP-N-acetylmuramoyl-L-alanine. ATP + UDP-N-acetylmuramate + L-Alanine <=> ADP + Orthophosphate + UDP-N-acetylmuramoyl-L-alanine (R03193, EC 6.3.2.8). Catalysed by UDP-N-acetylmuramate--alanine ligase: murC (BMS_0065).
  UDP-N-acetylmuramoyl-L-alanine => UDP-N-acetylmuramoyl-L-alanyl-D-glutamate. ATP + UDP-N-acetylmuramoyl-L-alanine + D-Glutamate <=> ADP + Orthophosphate + UDP-N-acetylmuramoyl-L-alanyl-D-glutamate (R02783, EC 6.3.2.9). Catalysed by UDP-N-acetylmuramoylalanine--D-glutamate ligase: murD (BMS_0063), BMS_2225.
  UDP-N-acetylmuramoyl-L-alanyl-gamma-D-glutamyl-L-lysine + D-Alanyl-D-alanine => UDPMurNAc(oyl-L-Ala-D-gamma-Glu-L-Lys-D-Ala-D-Ala). ATP + UDP-N-acetylmuramoyl-L-alanyl-gamma-D-glutamyl-L-lysine + D-Alanyl-D-alanine <=> ADP + Orthophosphate + UDPMurNAc(oyl-L-Ala-D-gamma-Glu-L-Lys-D-Ala-D-Ala) (R04573, EC 6.3.2.10). Catalysed by UDP-N-acetylmuramoyl-tripeptide--D-alanyl-D-alanine ligase: murF (BMS_0061).
  UDPMurNAc(oyl-L-Ala-D-gamma-Glu-L-Lys-D-Ala-D-Ala) + di-trans,poly-cis-Undecaprenyl phosphate => MurAc(oyl-L-Ala-D-gamma-Glu-L-Lys-D-Ala-D-Ala)-diphospho-undecaprenol. UDPMurNAc(oyl-L-Ala-D-gamma-Glu-L-Lys-D-Ala-D-Ala) + di-trans,poly-cis-Undecaprenyl phosphate <=> UMP + MurAc(oyl-L-Ala-D-gamma-Glu-L-Lys-D-Ala-D-Ala)-diphospho-undecaprenol (R05629, EC 2.7.8.13). Catalysed by phospho-N-acetylmuramoyl-pentapeptide-transferase: mraY (BMS_0062).
  MurAc(oyl-L-Ala-D-gamma-Glu-L-Lys-D-Ala-D-Ala)-diphospho-undecaprenol => Undecaprenyl-diphospho-N-acetylmuramoyl-(N-acetylglucosamine)-L-alanyl-gamma-D-glutamyl-L-lysyl-D-alanyl-D-alanine. MurAc(oyl-L-Ala-D-gamma-Glu-L-Lys-D-Ala-D-Ala)-diphospho-undecaprenol + UDP-N-acetyl-alpha-D-glucosamine <=> Undecaprenyl-diphospho-N-acetylmuramoyl-(N-acetylglucosamine)-L-alanyl-gamma-D-glutamyl-L-lysyl-D-alanyl-D-alanine + UDP (R05662, EC 2.4.1.227). Catalysed by UDP-N-acetylglucosamine--N-acetylmuramyl-(pentapeptide) pyrophosphoryl-undecaprenol N-acetylglucosamine transferase: murG (BMS_0427).
  UDP-N-acetylmuramoyl-L-alanyl-D-glutamate => UDP-N-acetylmuramoyl-L-alanyl-gamma-D-glutamyl-meso-2,6-diaminopimelate. ATP + UDP-N-acetylmuramoyl-L-alanyl-D-glutamate + meso-2,6-Diaminoheptanedioate <=> ADP + Orthophosphate + UDP-N-acetylmuramoyl-L-alanyl-gamma-D-glutamyl-meso-2,6-diaminopimelate (R02788, EC 6.3.2.13). Catalysed by UDP-N-acetylmuramoyl-L-alanyl-D-glutamate--2,6-diaminopimelate ligase: murE (BMS_0060).
  UDP-N-acetylmuramoyl-L-alanyl-gamma-D-glutamyl-meso-2,6-diaminopimelate + D-Alanyl-D-alanine => UDP-N-acetylmuramoyl-L-alanyl-D-glutamyl-6-carboxy-L-lysyl-D-alanyl-D-alanine. ATP + UDP-N-acetylmuramoyl-L-alanyl-gamma-D-glutamyl-meso-2,6-diaminopimelate + D-Alanyl-D-alanine <=> ADP + Orthophosphate + UDP-N-acetylmuramoyl-L-alanyl-D-glutamyl-6-carboxy-L-lysyl-D-alanyl-D-alanine (R04617, EC 6.3.2.10). Catalysed by UDP-N-acetylmuramoyl-tripeptide--D-alanyl-D-alanine ligase: murF.
  UDP-N-acetylmuramoyl-L-alanyl-D-glutamyl-6-carboxy-L-lysyl-D-alanyl-D-alanine + di-trans,poly-cis-Undecaprenyl phosphate => Undecaprenyl-diphospho-N-acetylmuramoyl-L-alanyl-D-glutamyl-meso-2,6-diaminopimeloyl-D-alanyl-D-alanine. UDP-N-acetylmuramoyl-L-alanyl-D-glutamyl-6-carboxy-L-lysyl-D-alanyl-D-alanine + di-trans,poly-cis-Undecaprenyl phosphate <=> UMP + Undecaprenyl-diphospho-N-acetylmuramoyl-L-alanyl-D-glutamyl-meso-2,6-diaminopimeloyl-D-alanyl-D-alanine (R05630, EC 2.7.8.13). Catalysed by phospho-N-acetylmuramoyl-pentapeptide-transferase: mraY.
  Undecaprenyl-diphospho-N-acetylmuramoyl-L-alanyl-D-glutamyl-meso-2,6-diaminopimeloyl-D-alanyl-D-alanine => Undecaprenyl-diphospho-N-acetylmuramoyl-(N-acetylglucosamine)-L-alanyl-D-glutamyl-meso-2,6-diaminopimeloyl-D-alanyl-D-alanine. Undecaprenyl-diphospho-N-acetylmuramoyl-L-alanyl-D-glutamyl-meso-2,6-diaminopimeloyl-D-alanyl-D-alanine + UDP-N-acetyl-alpha-D-glucosamine <=> Undecaprenyl-diphospho-N-acetylmuramoyl-(N-acetylglucosamine)-L-alanyl-D-glutamyl-meso-2,6-diaminopimeloyl-D-alanyl-D-alanine + UDP (R05032, EC 2.4.1.227). Catalysed by UDP-N-acetylglucosamine--N-acetylmuramyl-(pentapeptide) pyrophosphoryl-undecaprenol N-acetylglucosamine transferase: murG.
  UDP-N-acetyl-3-(1-carboxyvinyl)-D-glucosamine => UDP-N-acetylmuramate. UDP-N-acetylmuramate + NADP+ <=> UDP-N-acetyl-3-(1-carboxyvinyl)-D-glucosamine + NADPH + H+ (R03192, EC 1.3.1.98). Catalysed by UDP-N-acetylmuramate dehydrogenase: murB.
  D-Alanine <=> D-Alanyl-D-alanine. ATP + 2 D-Alanine <=> ADP + Orthophosphate + D-Alanyl-D-alanine (R01150, EC 6.3.2.4). Catalysed by D-alanine-D-alanine ligase: ddl (BMS_1867), BMS_2346.
  trans,trans-Farnesyl diphosphate => di-trans,poly-cis-Undecaprenyl diphosphate. trans,trans-Farnesyl diphosphate + 8 Isopentenyl diphosphate <=> di-trans,poly-cis-Undecaprenyl diphosphate + 8 Diphosphate (R06447, EC 2.5.1.31). Catalysed by undecaprenyl diphosphate synthase: uppS (BMS_0233).
  di-trans,poly-cis-Undecaprenyl diphosphate => di-trans,poly-cis-Undecaprenyl phosphate. di-trans,poly-cis-Undecaprenyl diphosphate + H2O <=> di-trans,poly-cis-Undecaprenyl phosphate + Orthophosphate (R05627, EC 3.6.1.27). Catalysed by undecaprenyl-diphosphatase: uppP (BMS_1971).

[Other genes on the map]
  BMS_1930: putative biosynthetic peptidoglycan transglycosylase [K03814; EC 2.4.99.28]
  BMS_3348: putative peptidoglycan transglycosylase penicillin-binding protein 1A [K05366; EC 2.4.99.28, 3.4.16.4]
  BMS_3408: putative penicillin-binding protein [K05365; EC 2.4.99.28, 3.4.16.4]
  BMS_2914: penicillin-binding protein [K05515; EC 3.4.16.4]
  ftsI (BMS_0059): putative penicillin-binding protein [K03587; EC 3.4.16.4]
  BMS_0103: putative penicillin-binding protein [K05364]
  BMS_2612: putative peptidoglycan biosynthesis-related [K07259; EC 3.4.16.4, 3.4.21.-]
  BMS_2102: putative D-alanyl-D-alanine carboxypeptidase precursor [K07259; EC 3.4.16.4, 3.4.21.-]
  BMS_0851: putative membrane protein [K07260; EC 3.4.17.14]

Name of this pathway: Peptidoglycan biosynthesis - Halobacteriovorax marinus
KEGG pathway bmx00550
Class: Metabolism > Glycan biosynthesis and metabolism
